# O-Antigen nucleotide sugar biosynthesis - Zobellia galactanivorans
KEGG pathway zga00541
Organism: Zobellia galactanivorans (Prokaryotes > Bacteria > Bacteroidota > Zobellia)
The steps and any description are KEGG's general ones. This genome's genes are matched to them by orthology.
Class: Metabolism > Glycan biosynthesis and metabolism

The O-antigen is a repetitive glycan polymer with a repeat unit of two to six sugar residues, and comprises the outermost and immunogenic domain of the lipopolysaccharide (map00540). Most of the sugar residues are derived from nucleotide sugars and the genes for their biosynthesis seem to be well conserved among Gram-negative bacterial species. They include UDP-sugars synthesized from Glc-1P via UDP-Glc or from GlcNAc-1P via UDP-GlcNAc, GDP-sugars synthesized from Fru-6P via GDP-Man, and dTDP-sugars and CDP-sugars synthesized from Glc-1P via dTDP-Glc and CDP-Glc, respectively. CMP-sugars are also synthesized from UDP-GlcNAc. The O-antigen nucleotide sugar biosynthesis genes often form gene clusters with glycosyltransferase genes and other processing genes such as for translocation and polymerization.

UDP-ManNAc3NAcA biosynthesis, UDP-GlcNAc => UDP-ManNAc3NAcA (module M01035, complete in this genome)
Step 1: UDP-N-acetyl-alpha-D-glucosamine => UDP-N-acetyl-2-amino-2-deoxy-D-glucuronate. UDP-N-acetyl-alpha-D-glucosamine + 2 NAD+ + H2O <=> UDP-N-acetyl-2-amino-2-deoxy-D-glucuronate + 2 NADH + 2 H+ (R00421, EC 1.1.1.136). Catalysed by UDP-N-acetyl-D-glucosamine/UDP-N-acetyl-D-galactosamine dehydrogenase: vipA (ZOBELLIA_3771).
Step 2: UDP-N-acetyl-2-amino-2-deoxy-D-glucuronate => UDP-2-acetamido-2-deoxy-alpha-D-ribo-hex-3-uluronate. UDP-N-acetyl-2-amino-2-deoxy-D-glucuronate + NAD+ <=> UDP-2-acetamido-2-deoxy-alpha-D-ribo-hex-3-uluronate + NADH + H+ (R10140, EC 1.1.1.335). Catalysed by UDP-N-acetyl-2-amino-2-deoxyglucuronate dehydrogenase: wbpB (ZOBELLIA_1740); UDP-N-acetyl-2-amino-2-deoxyglucuronate dehydrogenase: ZOBELLIA_1140.
Step 3: UDP-2-acetamido-2-deoxy-alpha-D-ribo-hex-3-uluronate => UDP-2-acetamido-3-amino-2,3-dideoxy-alpha-D-glucuronate. UDP-2-acetamido-2-deoxy-alpha-D-ribo-hex-3-uluronate + L-Glutamate <=> UDP-2-acetamido-3-amino-2,3-dideoxy-alpha-D-glucuronate + 2-Oxoglutarate (R10141, EC 2.6.1.98). Catalysed by UDP-2-acetamido-2-deoxy-ribo-hexuluronate aminotransferase: fdtB (ZOBELLIA_1739), porR (ZOBELLIA_2322).
Step 4: UDP-2-acetamido-3-amino-2,3-dideoxy-alpha-D-glucuronate => UDP-2,3-diacetamido-2,3-dideoxy-alpha-D-glucuronate. Acetyl-CoA + UDP-2-acetamido-3-amino-2,3-dideoxy-alpha-D-glucuronate <=> CoA + UDP-2,3-diacetamido-2,3-dideoxy-alpha-D-glucuronate (R10100, EC 2.3.1.201). Catalysed by UDP-2-acetamido-3-amino-2,3-dideoxy-glucuronate N-acetyltransferase: fdtC (ZOBELLIA_1738).
Step 5: UDP-2,3-diacetamido-2,3-dideoxy-alpha-D-glucuronate <=> UDP-2,3-diacetamido-2,3-dideoxy-alpha-D-mannuronate (R09600, EC 5.1.3.23). Catalysed by UDP-GlcNAc3NAcA epimerase: wecB (ZOBELLIA_1741).

CMP-KDO biosynthesis, ribulose-5P => CMP-KDO (module M00063, complete in this genome)
Step 1: D-Ribulose 5-phosphate <=> D-Arabinose 5-phosphate. D-Arabinose 5-phosphate <=> D-Ribulose 5-phosphate (R01530, EC 5.3.1.13). Catalysed by arabinose-5-phosphate isomerase: kdsD (ZOBELLIA_2953).
Step 2: D-Arabinose 5-phosphate => 3-Deoxy-D-manno-octulosonate 8-phosphate. 3-Deoxy-D-manno-octulosonate 8-phosphate + Orthophosphate <=> Phosphoenolpyruvate + D-Arabinose 5-phosphate + H2O (R03254, EC 2.5.1.55). Catalysed by 2-dehydro-3-deoxyphosphooctonate aldolase (KDO 8-P synthase): kdsA (ZOBELLIA_2724).
Step 3: 3-Deoxy-D-manno-octulosonate 8-phosphate => 3-Deoxy-D-manno-octulosonate. 3-Deoxy-D-manno-octulosonate 8-phosphate + H2O <=> 3-Deoxy-D-manno-octulosonate + Orthophosphate (R03350, EC 3.1.3.45). Catalysed by 3-deoxy-D-manno-octulosonate 8-phosphate phosphatase (KDO 8-P phosphatase): kdsC (ZOBELLIA_3982).
Step 4: 3-Deoxy-D-manno-octulosonate => CMP-3-deoxy-D-manno-octulosonate. CTP + 3-Deoxy-D-manno-octulosonate <=> Diphosphate + CMP-3-deoxy-D-manno-octulosonate (R03351, EC 2.7.7.38). Catalysed by 3-deoxy-manno-octulosonate cytidylyltransferase (CMP-KDO synthetase): kdsB (ZOBELLIA_483).

dTDP-L-Rha biosynthesis, Glc-1P => dTDP-L-Rha (module M00793, complete in this genome)
Step 1: D-Glucose 1-phosphate => dTDP-glucose. dTTP + D-Glucose 1-phosphate <=> Diphosphate + dTDP-glucose (R02328, EC 2.7.7.24). Catalysed by glucose-1-phosphate thymidylyltransferase: rmlA (ZOBELLIA_1735).
Step 2: dTDP-glucose => dTDP-4-oxo-6-deoxy-D-glucose. dTDP-glucose <=> dTDP-4-oxo-6-deoxy-D-glucose + H2O (R06513, EC 4.2.1.46). Catalysed by dTDP-glucose 4,6-dehydratase: rmlB (ZOBELLIA_1734), ZOBELLIA_3780.
Step 3: dTDP-4-oxo-6-deoxy-D-glucose <=> dTDP-4-dehydro-beta-L-rhamnose (R06514, EC 5.1.3.13). Catalysed by dTDP-4-dehydrorhamnose 3,5-epimerase: rmlC (ZOBELLIA_1736).
Step 4: dTDP-4-dehydro-beta-L-rhamnose => dTDP-L-rhamnose. dTDP-L-rhamnose + NADP+ <=> dTDP-4-dehydro-beta-L-rhamnose + NADPH + H+ (R02777, EC 1.1.1.133). Catalysed by dTDP-4-dehydrorhamnose reductase: rmlD (ZOBELLIA_1737).

UDP-GalNAcA biosynthesis, UDP-GlcNAc => UDP-GalNAcA (module M01036, complete in this genome)
Step 1: UDP-N-acetyl-alpha-D-glucosamine => UDP-N-acetyl-2-amino-2-deoxy-D-glucuronate. Reaction R00421 (vipA), as in step 1 of module M01035.
Step 2: UDP-N-acetyl-2-amino-2-deoxy-D-glucuronate <=> UDP-N-acetyl-D-galactosaminuronic acid (R08706, EC 5.1.3.45). Catalysed by UDP-N-acetylglucosamine/UDP-N-acetyl-alpha-D-glucosaminouronate 4-epimerase: wbpP (ZOBELLIA_3772).
Step 3: From the substrate of step 1: UDP-N-acetyl-alpha-D-glucosamine <=> UDP-N-acetyl-D-galactosamine (R00418, EC 5.1.3.7). Catalysed by UDP-N-acetylglucosamine/UDP-N-acetyl-alpha-D-glucosaminouronate 4-epimerase: wbpP.
Step 4: UDP-N-acetyl-D-galactosamine => UDP-N-acetyl-D-galactosaminuronic acid. UDP-N-acetyl-D-galactosamine + 2 NAD+ + H2O <=> UDP-N-acetyl-D-galactosaminuronic acid + 2 NADH + 2 H+ (R06894, EC 1.1.1.-). Catalysed by UDP-N-acetyl-D-glucosamine/UDP-N-acetyl-D-galactosamine dehydrogenase: vipA.

GDP-L-Fuc biosynthesis, GDP-Man => GDP-L-Fuc (module M01016, complete in this genome)
Step 1: GDP-mannose => GDP-4-dehydro-6-deoxy-D-mannose. GDP-mannose <=> GDP-4-dehydro-6-deoxy-D-mannose + H2O (R00888, EC 4.2.1.47). Catalysed by GDPmannose 4,6-dehydratase: gmdA (ZOBELLIA_3173).
Step 2: GDP-4-dehydro-6-deoxy-D-mannose => GDP-L-fucose. GDP-L-fucose + NADP+ <=> GDP-4-dehydro-6-deoxy-D-mannose + NADPH + H+ (R05692, EC 1.1.1.271). Catalysed by GDP-L-fucose synthase: fclA (ZOBELLIA_3172).

Further reactions
- UDP-glucose => UDP-glucuronate. UDP-glucose + H2O + 2 NAD+ <=> UDP-glucuronate + 2 NADH + 2 H+ (R00286, EC 1.1.1.22). Catalysed by UDPglucose 6-dehydrogenase: ugdH (ZOBELLIA_3779).
- D-Mannose 1-phosphate <=> GDP-mannose. GTP + D-Mannose 1-phosphate <=> Diphosphate + GDP-mannose (R00885, EC 2.7.7.13). Catalysed by mannose-1-phosphate guanylyltransferase: manC (ZOBELLIA_883).
- N-Acetylneuraminate => N-Acetyl-D-mannosamine. N-Acetylneuraminate <=> N-Acetyl-D-mannosamine + Pyruvate (R01811, EC 4.1.3.3). Catalysed by N-acetylneuraminate lyase: nanA1 (ZOBELLIA_1041), nanA3 (ZOBELLIA_1049).

Compounds on the reference map, across all species
UDP-glucose; UDP-N-acetyl-alpha-D-glucosamine; UDP-alpha-D-galactose; D-Fructose 6-phosphate; GDP-mannose; D-Glucose 1-phosphate; CMP-N-acetylneuraminate; UDP-glucuronate; UDP-N-acetyl-D-galactosamine; N-Acetylneuraminate; D-Mannose 6-phosphate; GDP-L-fucose; CDP-glucose; UDP-D-galacturonate; D-Mannose 1-phosphate; N-Acetyl-D-mannosamine; dTDP-4-dehydro-beta-L-rhamnose; dTDP-glucose; UDP-N-acetyl-D-mannosamine; CDP-4-dehydro-6-deoxy-D-glucose; GDP-4-dehydro-6-deoxy-D-mannose; CDP-abequose; UDP-L-iduronate; GDP-6-deoxy-D-talose; GDP-6-deoxy-D-mannose; dTDP-6-deoxy-beta-L-talose; dTDP-L-rhamnose; CDP-3,6-dideoxy-D-glucose; CDP-3,6-dideoxy-D-mannose; UDP-alpha-D-galactofuranose; dTDP-4-amino-4,6-dideoxy-D-glucose; CDP-4-dehydro-3,6-dideoxy-D-glucose; dTDP-4-amino-4,6-dideoxy-D-galactose; N-Acetyl-alpha-D-glucosamine 1-phosphate; UDP-N-acetyl-2-amino-2-deoxy-D-glucuronate; UDP-2-acetamido-4-dehydro-2,6-dideoxyglucose; UDP-2-acetamido-4-amino-2,4,6-trideoxy-alpha-D-glucose; dTDP-4-acetamido-4,6-dideoxy-D-glucose; UDP-N-acetyl-D-mannosaminouronate; dTDP-D-fucose; dTDP-4-oxo-6-deoxy-D-glucose; dTDP-3-oxo-6-deoxy-D-glucose; dTDP-3-amino-3,6-dideoxy-D-glucose; UDP-N-acetyl-D-galactosaminuronic acid; CDP-4-dehydro-3,6-dideoxy-D-glucose epimer; CDP-ascarylose; UDP-2,3-diacetamido-2,3-dideoxy-alpha-D-glucuronate; UDP-2,3-diacetamido-2,3-dideoxy-alpha-D-mannuronate; UDP-2-acetamido-2,6-dideoxy-beta-L-arabino-hexos-4-ulose; dTDP-3-amino-3,6-dideoxy-alpha-D-galactopyranose; dTDP-3-dehydro-6-deoxy-alpha-D-galactopyranose; UDP-4-amino-4,6-dideoxy-N-acetyl-beta-L-altrosamine; UDP-2,4-bis(acetamido)-2,4,6-trideoxy-beta-L-altropyranose; 2,4-Bis(acetamido)-2,4,6-trideoxy-beta-L-altropyranose; Pseudaminic acid; CMP-pseudaminic acid; dTDP-3-acetamido-3,6-dideoxy-alpha-D-galactopyranose; UDP-2-acetamido-3-amino-2,3-dideoxy-alpha-D-glucuronate; UDP-2-acetamido-2-deoxy-alpha-D-ribo-hex-3-uluronate; dTDP-4-acetamido-4,6-dideoxy-alpha-D-galactose; GDP-4-dehydro-3,6-dideoxy-alpha-D-mannose; GDP-beta-L-colitose; GDP-4-amino-4,6-dideoxy-alpha-D-mannose; GDP-4-acetamido-4,6-dideoxy-alpha-D-mannose; dTDP-alpha-D-fucofuranose; UDP-2-acetamido-2,6-dideoxy-beta-L-talose; UDP-2-acetamido-2,6-dideoxy-beta-L-lyxo-4-hexulose; UDP-N-acetyl-beta-L-fucosamine; UDP-2-acetamido-2-deoxy-alpha-D-galacturonamide; UDP-2,3-dideoxy-2-acetamido-3-acetamidino-alpha-D-mannuronic acid; UDP-2-acetamido-4-(D-alanylamino)-2,4,6-trideoxy-alpha-D-glucopyranose; UDP-2-acetamido-4-(D-alanylamino)-2,4,6-trideoxy-alpha-D-mannopyranose; 2-Acetamido-4-(D-alanylamino)-2,4,6-trideoxy-D-mannopyranose; 5-N-Acetyl-7-N-(D-alanyl)-legionaminic acid; CMP-5-N-acetyl-7-N-(D-alanyl)-legionaminic acid; UDP-2,4-diacetamido-2,4,6-trideoxy-beta-L-idose; UDP-2,4-diacetamido-2,4,6-trideoxy-beta-L-gulose; 2,4-Diacetamido-2,4,6-trideoxy-beta-L-gulose; 5,7-Diacetamido-3,5,7,9-tetradeoxy-L-glycero-D-galacto-non-2-ulosonic acid; CMP-5,7-diacetamido-3,5,7,9-tetradeoxy-L-glycero-D-galacto-non-2-ulosonic acid; dTDP-3-acetamido-3,6-dideoxy-alpha-D-glucose; UDP-2-acetamido-2,6-dideoxy-beta-L-mannose; UDP-2-acetamido-2,6-dideoxy-beta-L-glucose; UDP-2-acetamido-2,6-dideoxy-alpha-D-galactose; UDP-2-acetamido-2,6-dideoxy-alpha-D-glucose; UDP-2,6-dideoxy-2-acetamidino-beta-L-galactose; UDP-4-amino-4,6-dideoxy-N-acetyl-beta-L-idosamine; GDP-N-formyl-alpha-D-perosamine; UDP-2-acetamido-4-amino-2,4,6-trideoxy-D-galactose; UDP-2-acetamido-2-deoxy-L-altruronic acid

Modules complete in this genome
- CMP-KDO biosynthesis, ribulose-5P => CMP-KDO (M00063)
- dTDP-L-Rha biosynthesis, Glc-1P => dTDP-L-Rha (M00793)
- GDP-L-Fuc biosynthesis, GDP-Man => GDP-L-Fuc (M01016)
- UDP-GalNAcA biosynthesis, UDP-GlcNAc => UDP-GalNAcA (M01036)
- UDP-ManNAc3NAcA biosynthesis, UDP-GlcNAc => UDP-ManNAc3NAcA (M01035)

Related pathways
- Amino sugar and nucleotide sugar metabolism
